DTTP biosynthesis in Vreelandella zhuhanensis

Class: Pyrimidine metabolism. Proteins placed by automatic annotation (unreviewed entries).

Member: thymidylate synthase (EC 2.1.1.45). Genes: thyA (GPM19_05620, A0A7X3KQV7)
  dUMP + (6R)-5,10-methylene-5,6,7,8-tetrahydrofolate = 7,8-dihydrofolate + dTMP [RHEA:12104]
